One subsystem of EMBL GEMs Thermomonospora curvata DSM 43183, a genome-scale metabolic model of Thermomonospora curvata DSM 43183: 4 reactions and 3 genes.
The model file names no subsystems; reactions are grouped by the subsystem or pathway that their identifiers have in BiGG, VMH, KEGG or MetaCyc, so a group may be only a fragment of its pathway.

reaction | equation | compartment | EC | gene rule | PMID
4 hydroxyphenylacetate 3 monooxygenase FADH2 | Flavin adenine dinucleotide reduced + O2 + 4-Hydroxyphenylacetate -> Flavin adenine dinucleotide oxidized + H2O + 3-4-Dihydroxyphenylacetate | cytosol | 1.14.14.9 | - | -
3 4 dihydroxyphenylacetate 2 3 dioxygenase | O2 + 3-4-Dihydroxyphenylacetate -> H+ + 2-Hydroxy-5-carboxymethylmuconate-Semialdehyde | cytosol | 1.13.11.15 | - | -
4 carboxy 2 hydroxymuconate 6 semialdehyde dehydrogenase | H2O + Nicotinamide adenine dinucleotide + 2-Hydroxy-5-carboxymethylmuconate-Semialdehyde -> 2 H+ + Nicotinamide adenine dinucleotide - reduced + 5-Carboxymethyl-2-hydroxymuconate | cytosol | 1.2.1.60 | WP_012850920.1 | -
5 carboxy 2 oxohept 3 enedioate decarboxylation | H+ + 5-Carboxy-2-oxohept-3-enedioate -> CO2 + 2-Hydroxyhepta-2-4-dienedioate | cytosol | - | WP_012851101.1 or WP_012853857.1 | -

Subsystem: 4 hydroxyphenylacetate catabolism